# Ascorbate and aldarate metabolism - Corynebacterium ihumii
KEGG pathway cihu00053
Organism: Corynebacterium ihumii (Prokaryotes > Bacteria > Actinomycetota > Corynebacterium)
Projected from a reference pathway through KEGG orthologs, so not all of it need apply to this organism.
Class: Metabolism > Carbohydrate metabolism

Reactions
* UDP-glucose => UDP-glucuronate. UDP-glucose + H2O + 2 NAD+ <=> UDP-glucuronate + 2 NADH + 2 H+ (R00286, EC 1.1.1.22). Catalysed by UDPglucose 6-dehydrogenase: tuaD (CIHUM_09945).
* Ascorbate => L-Ascorbate 6-phosphate. Protein N(pi)-phospho-L-histidine + Ascorbate <=> Protein histidine + L-Ascorbate 6-phosphate (R07671, EC 2.7.1.194). Catalysed by ascorbate PTS system EIIA or EIIAB component: ulaC (CIHUM_02065); ascorbate PTS system EIIC component: ulaA (CIHUM_02060).
